# Lysine biosynthesis - Flavobacterium oryzicola
KEGG pathway foy00300
Organism: Flavobacterium oryzicola (Prokaryotes > Bacteria > Bacteroidota > Flavobacterium)
Derived from the reference map by orthology, which does not show that the pathway is active here.
Only part of this genome's gene assignments is listed here.
Class: Metabolism > Amino acid metabolism

Reactions:
* L-Aspartate => 4-Phospho-L-aspartate. ATP + L-Aspartate <=> ADP + 4-Phospho-L-aspartate (R00480, EC 2.7.2.4). Catalysed by bifunctional aspartokinase / homoserine dehydrogenase 1: thrA (PQ463_02615), thrA (PQ463_20390).
* L-Homoserine <=> L-Aspartate 4-semialdehyde. L-Homoserine + NAD+ <=> L-Aspartate 4-semialdehyde + NADH + H+ (R01773, EC 1.1.1.3). Catalysed by bifunctional aspartokinase / homoserine dehydrogenase 1: thrA.
* L-Homoserine <=> L-Aspartate 4-semialdehyde. L-Homoserine + NADP+ <=> L-Aspartate 4-semialdehyde + NADPH + H+ (R01775, EC 1.1.1.3). Catalysed by bifunctional aspartokinase / homoserine dehydrogenase 1: thrA.
